One subsystem of AGORA2 Bifidobacterium pseudocatenulatum ERR1204070, a genome-scale metabolic model of Bifidobacterium pseudocatenulatum ERR1204070, version 2.01: 14 reactions and 15 genes.

- L-aspartate + ATP -> 4-Phospho-L-aspartate + ADP in the cytosol. aspartate kinase, irreversible, encoded by ERR1204070.contigs.RAST.CDS.1129 or ERR1204070.contigs.RAST.CDS.1128.
- L-Aspartate 4-semialdehyde + NADP+ + phosphate <-> 4-Phospho-L-aspartate + H+ + NADPH in the cytosol. aspartate-semialdehyde dehydrogenase (EC 1.2.1.11), encoded by ERR1204070.contigs.RAST.CDS.1127.
- S-Aminomethyldihydrolipoylprotein + 5,6,7,8-Tetrahydrofolate -> Dihydrolipolprotein + 5,10-Methylenetetrahydrofolate + Ammonium in the cytosol. glycine cleavage complex (EC 2.1.2.10), encoded by ERR1204070.contigs.RAST.CDS.257 and unknown gene.
- Dihydrolipolprotein + NAD+ -> H+ + Lipoylprotein + NADH in the cytosol. glycine-cleavage complex (EC 1.8.1.4), encoded by (unknown gene and ERR1204070.contigs.RAST.CDS.257) or (ERR1204070.contigs.RAST.CDS.257 and unknown genes.
- L-serine + 5,6,7,8-Tetrahydrofolate <-> Glycine + H2O + 5,10-Methylenetetrahydrofolate in the cytosol. Glycine Hydroxymethyltransferase, Reversible (EC 2.1.2.1), encoded by ERR1204070.contigs.RAST.CDS.1595.
- L-homoserine + NAD+ <-> L-Aspartate 4-semialdehyde + H+ + NADH in the cytosol. homoserine dehydrogenase (NADH) (EC 1.1.1.3), encoded by ERR1204070.contigs.RAST.CDS.350.
- L-homoserine + NADP+ <-> L-Aspartate 4-semialdehyde + H+ + NADPH in the cytosol. homoserine dehydrogenase (NADPH) (EC 1.1.1.3), encoded by ERR1204070.contigs.RAST.CDS.350.
- ATP + L-homoserine -> ADP + H+ + O-phosphonato-L-homoserine(2-) in the cytosol. homoserine kinase (EC 2.7.1.39), encoded by ERR1204070.contigs.RAST.CDS.870 or ERR1204070.contigs.RAST.CDS.348.
- H2O + O-phosphonato-L-homoserine(2-) -> phosphate + L-threonine in the cytosol. Threonine Synthase (EC 4.2.3.1), encoded by ERR1204070.contigs.RAST.CDS.1594.
- L-threonine -> Acetaldehyde + Glycine in the cytosol. Threonine aldolase, encoded by ERR1204070.contigs.RAST.CDS.564.
- L-threonine -> 2-Oxobutanoate + Ammonium in the cytosol. L-Threonine Deaminase (EC 4.3.1.19), encoded by ERR1204070.contigs.RAST.CDS.11.
- 3-Phospho-D-glycerate + NAD+ <-> 3-phosphonatooxypyruvate(3-) + H+ + NADH in the cytosol. 3-Phospho-D-glycerateNAD+ 2-oxidoreductase (EC 1.1.1.95), encoded by ERR1204070.contigs.RAST.CDS.1376 or ERR1204070.contigs.RAST.CDS.937.
- 3-phosphonatooxypyruvate(3-) + L-glutamate -> 2-Oxoglutarate + O-Phospho-L-serine in the cytosol. Phosphoserine Transaminase (EC 2.6.1.52), encoded by ERR1204070.contigs.RAST.CDS.848.
- H2O + O-Phospho-L-serine -> phosphate + L-serine in the cytosol. Phosphoserine Phosphatase (L-Serine) (EC 3.1.3.3), encoded by ERR1204070.contigs.RAST.CDS.585.

Genes: ERR1204070.contigs.RAST.CDS.1127, ERR1204070.contigs.RAST.CDS.1129, ERR1204070.contigs.RAST.CDS.1128, ERR1204070.contigs.RAST.CDS.257, ERR1204070.contigs.RAST.CDS.1595, ERR1204070.contigs.RAST.CDS.350, ERR1204070.contigs.RAST.CDS.870, ERR1204070.contigs.RAST.CDS.348, ERR1204070.contigs.RAST.CDS.1376, ERR1204070.contigs.RAST.CDS.937, ERR1204070.contigs.RAST.CDS.848, ERR1204070.contigs.RAST.CDS.585, ERR1204070.contigs.RAST.CDS.564, ERR1204070.contigs.RAST.CDS.11, ERR1204070.contigs.RAST.CDS.1594

Subsystem: Glycine, serine, alanine, and threonine metabolism